L-isoleucine biosynthesis in Pelolinea submarina

Class: Amino-acid biosynthesis. Proteins placed by automatic annotation (unreviewed entries).

Sub-pathway: 2-oxobutanoate from pyruvate
Step 1 of 3: (R)-citramalate synthase (EC 2.3.3.21). Genes: DFR64_3130 (A0A347ZPH7)
  pyruvate + acetyl-CoA + H2O = (3R)-citramalate + CoA + H(+) [RHEA:19045]

Sub-pathway: L-isoleucine from 2-oxobutanoate
Step 1 of 4: acetolactate synthase (EC 2.2.1.6). Genes: DFR64_3136 (A0A347ZPH1), DFR64_3135 (A0A347ZPH2)
  2 pyruvate + H(+) = (2S)-2-acetolactate + CO2 [RHEA:25249]
Step 3 of 4: dihydroxy-acid dehydratase (EC 4.2.1.9). Genes: ilvD (DFR64_3137, A0A347ZPH0)
  (2R)-2,3-dihydroxy-3-methylbutanoate = 3-methyl-2-oxobutanoate + H2O [RHEA:24809]
  (2R,3R)-2,3-dihydroxy-3-methylpentanoate = (S)-3-methyl-2-oxopentanoate + H2O [RHEA:27694]
Step 4 of 4: branched-chain-amino-acid transaminase (EC 2.6.1.42). Genes: ilvE (DFR64_3128, A0A347ZPH9)
  L-valine + 2-oxoglutarate = 3-methyl-2-oxobutanoate + L-glutamate [RHEA:24813]
  L-leucine + 2-oxoglutarate = 4-methyl-2-oxopentanoate + L-glutamate [RHEA:18321]
  L-isoleucine + 2-oxoglutarate = (S)-3-methyl-2-oxopentanoate + L-glutamate [RHEA:24801]

Not placed at a step:
Other members. Genes: DFR64_3134 (A0A347ZPH3)
